A KEGG organism pathway
Organism: Mangrovibacter phragmitis (Prokaryotes > Bacteria > Enterobacteria > Mangrovibacter)
The steps and any description are KEGG's general ones. This genome's genes are matched to them by orthology.

Reactions:
- Propenoyl-CoA <=> 3-Hydroxypropionyl-CoA. 3-Hydroxypropionyl-CoA <=> Propenoyl-CoA + H2O (R03045, EC 4.2.1.17). Catalysed by 3-hydroxyacyl-CoA dehydrogenase / enoyl-CoA hydratase / 3-hydroxybutyryl-CoA epimerase: fadJ (MPHASIOC01_002660); 3-hydroxyacyl-CoA dehydrogenase / enoyl-CoA hydratase / 3-hydroxybutyryl-CoA epimerase / enoyl-CoA isomerase: fadB (MPHASIOC01_005203).
- Propanoyl-CoA => (S)-Methylmalonyl-CoA. ATP + Propanoyl-CoA + HCO3- <=> ADP + Orthophosphate + (S)-Methylmalonyl-CoA (R01859, EC 6.4.1.3). Catalysed by acetyl-CoA/propionyl-CoA/long-chain acyl-CoA carboxylase, biotin carboxylase, biotin carboxyl carrier protein: MPHASIOC01_002112.
- (Z)-But-2-ene-1,2,3-tricarboxylate <=> (2S,3R)-3-Hydroxybutane-1,2,3-tricarboxylate. (2S,3R)-3-Hydroxybutane-1,2,3-tricarboxylate <=> (Z)-But-2-ene-1,2,3-tricarboxylate + H2O (R04425, EC 4.2.1.99). Catalysed by aconitate hydratase 2 / 2-methylisocitrate dehydratase: acnB (MPHASIOC01_003040), acnB (MPHASIOC01_004489); aconitate hydratase A / 2-methylisocitrate dehydratase: acnA (MPHASIOC01_001377).
- (2S,3R)-3-Hydroxybutane-1,2,3-tricarboxylate <=> Succinate. (2S,3R)-3-Hydroxybutane-1,2,3-tricarboxylate <=> Pyruvate + Succinate (R00409, EC 4.1.3.30). Catalysed by isocitrate/methylisocitrate lyase: aceA (MPHASIOC01_005153).
- Propanoyl-CoA <=> Propionyladenylate. Propionyladenylate + CoA <=> AMP + Propanoyl-CoA (R00926, EC 6.2.1.1). Catalysed by acetyl-CoA synthetase: acs (MPHASIOC01_005069).
- Propionyladenylate <=> Propanoate. ATP + Propanoate <=> Diphosphate + Propionyladenylate (R01354, EC 6.2.1.1). Catalysed by acetyl-CoA synthetase: acs.
- Propanoyl phosphate <=> Propanoyl-CoA. Propanoyl-CoA + Orthophosphate <=> Propanoyl phosphate + CoA (R00921, EC 2.3.1.8). Catalysed by phosphate acetyltransferase: pta (MPHASIOC01_002620).
- 2-Oxobutanoate <=> Propanoyl-CoA. 2-Oxobutanoate + CoA <=> Propanoyl-CoA + Formate (R06987, EC 2.3.1.54). Catalysed by formate C-acetyltransferase: pflB (MPHASIOC01_000588).
- Enzyme N6-(dihydrolipoyl)lysine => Enzyme N6-(lipoyl)lysine. Enzyme N6-(dihydrolipoyl)lysine + NAD+ <=> Enzyme N6-(lipoyl)lysine + NADH + H+ (R07618, EC 1.8.1.4). Catalysed by dihydrolipoyl dehydrogenase: lpdA (MPHASIOC01_003152), lpdA (MPHASIOC01_004490).
- Propanoate <=> Propanoyl phosphate. ATP + Propanoate <=> ADP + Propanoyl phosphate (R01353, EC 2.7.2.1). Catalysed by acetate kinase: ackA (MPHASIOC01_002619).
- Propenoyl-CoA => Propanoyl-CoA. Propanoyl-CoA + NADP+ <=> Propenoyl-CoA + NADPH + H+ (R00919, EC 1.3.1.-). Catalysed by acrylyl-CoA reductase (NADPH): MPHASIOC01_004247.
- beta-Alanine <=> 3-Oxopropanoate. beta-Alanine + 2-Oxoglutarate <=> 3-Oxopropanoate + L-Glutamate (R00908, EC 2.6.1.19). Catalysed by 4-aminobutyrate aminotransferase: MPHASIOC01_000363.
- Acetyl-CoA => Malonyl-CoA. ATP + Acetyl-CoA + HCO3- <=> ADP + Orthophosphate + Malonyl-CoA (R00742, EC 6.4.1.2). Catalysed by acetyl-CoA carboxylase, biotin carboxylase subunit: MPHASIOC01_002206, accC (MPHASIOC01_003742); acetyl-CoA carboxylase carboxyl transferase subunit alpha: accA (MPHASIOC01_004433); acetyl-CoA carboxylase carboxyl transferase subunit beta: accD (MPHASIOC01_002641); acetyl-CoA carboxylase biotin carboxyl carrier protein: MPHASIOC01_002207, accB (MPHASIOC01_003741); acetyl-CoA/propionyl-CoA/long-chain acyl-CoA carboxylase, biotin carboxylase, biotin carboxyl carrier protein: MPHASIOC01_002112.
- Succinate <=> Succinyl-CoA. ATP + Succinate + CoA <=> ADP + Orthophosphate + Succinyl-CoA (R00405, EC 6.2.1.5). Catalysed by succinyl-CoA synthetase alpha subunit: sucD (MPHASIOC01_000405); succinyl-CoA synthetase beta subunit: sucC (MPHASIOC01_000404).
- 2-Hydroxybutanoic acid <=> 2-Oxobutanoate. 2-Hydroxybutanoic acid + NAD+ <=> 2-Oxobutanoate + NADH + H+ (R01000, EC 1.1.1.27). Catalysed by L-lactate dehydrogenase: MPHASIOC01_001196.
- Glycerone phosphate => Methylglyoxal. Glycerone phosphate <=> Methylglyoxal + Orthophosphate (R01016, EC 4.2.3.3). Catalysed by methylglyoxal synthase: mgsA (MPHASIOC01_000634).
- Methylglyoxal => Hydroxyacetone. Methylglyoxal + NADPH + H+ <=> Hydroxyacetone + NADP+ (R02528, EC 1.1.1.-). Catalysed by NADP-dependent alcohol dehydrogenase: yqhD (MPHASIOC01_003490).
- Hydroxyacetone => Propane-1,2-diol. Propane-1,2-diol + NAD+ <=> Hydroxyacetone + NADH + H+ (R10717, EC 1.1.1.6). Catalysed by glycerol dehydrogenase: MPHASIOC01_001823, MPHASIOC01_001854, MPHASIOC01_004249, MPHASIOC01_005298.
- (S)-Lactaldehyde <=> Methylglyoxal. (S)-Lactaldehyde + NAD+ <=> Methylglyoxal + NADH + H+ (R10715, EC 1.1.1.6). Catalysed by glycerol dehydrogenase: MPHASIOC01_001823, MPHASIOC01_001854, MPHASIOC01_004249, MPHASIOC01_005298.
- Propanal => Propane-1-ol. Propane-1-ol + NAD+ <=> Propanal + NADH + H+ (R02377, EC 1.1.1.202). Catalysed by 1,3-propanediol dehydrogenase: dhaT (MPHASIOC01_001834).

The pathway described above: Propanoate metabolism - Mangrovibacter phragmitis
KEGG pathway mphg00640
Class: Metabolism > Carbohydrate metabolism
